Hexose metabolism in Rubrivirga marina

Class: Carbohydrate metabolism. Proteins placed by automatic annotation (unreviewed entries).

Member: aldose 1-epimerase (EC 5.1.3.3). Genes: BSZ37_00375 (A0A271IUY0)
  alpha-D-glucose = beta-D-glucose [RHEA:10264]
